EMBL GEMs Oceanithermus profundus DSM 14977: Reactions with no subsystem
Organism: Oceanithermus profundus DSM 14977
13 reactions and 10 genes.

1. L-alanine dehydrogenase, EC 1.4.1.1
   H+ + Nicotinamide adenine dinucleotide - reduced + Ammonium + Pyruvate → L-Alanine + H2O + Nicotinamide adenine dinucleotide  (cytosol)
   Genes: WP_013458615.1

2. Biomass reaction
   0.000215957 10-Formyltetrahydrofolate + 0.497466 L-Alanine + 0.000215957 S-Adenosyl-L-methionine + 0.286451 L-Arginine + 0.233442 L-Asparagine + 0.233442 L-Aspartate + 52.4155 ATP + 0.00504062 Calcium + 0.00504062 Chloride + 0.000557809 Coenzyme A + 9.68419e-05 Co2+ + 0.129292 CTP + 0.000686609 Cu2+ + 0.0886878 L-Cysteine + 0.0253397 DATP + 0.0261638 DCTP + 0.0261638 DGTP + 0.0253397 DTTP + 0.000215957 Flavin adenine dinucleotide oxidized + 0.00650293 Fe2+ + 0.00756142 Fe3+ + 0.254849 L-Glutamine + 0.254849 L-Glutamate + 0.59329 Glycine + 0.208303 GTP + 47.0666 H2O + 0.0917461 L-Histidine + 0.281354 L-Isoleucine + 0.189029 Potassium + 0.436303 L-Leucine + 0.332324 L-Lysine + 0.148832 L-Methionine + 0.00840103 Magnesium + 0.000215957 5,10-Methylenetetrahydrofolate + 0.000669178 Mn2+ + 9.68419e-05 Menaquinol 8 + 0.00177318 Nicotinamide adenine dinucleotide + 0.000432883 Nicotinamide adenine dinucleotide phosphate + 0.179414 L-Phenylalanine + 0.214074 L-Proline + 0.000215957 Pyridoxal 5'-phosphate + 0.000215957 Riboflavin + 0.208977 L-Serine + 0.004201 Sulfate + 0.000215957 5,6,7,8-Tetrahydrofolate + 0.000215957 Thiamine diphosphate + 0.245675 L-Threonine + 0.0550478 L-Tryptophan + 0.133541 L-Tyrosine + 0.0968419 Undecaprenyl-diphospho-N-acetylmuramoyl-(N-acetylglucosamine)-L-ala-D-glu-meso-2,6-diaminopimeloyl-D-ala-D-ala + 0.139553 UTP + 0.409798 L-Valine + 0.000330231 Zinc → 52.2462 ADP + 52.2462 H+ + 52.242 Phosphate + 0.749462 Diphosphate  (cytosol)

3. Acetaldehyde:ferredoxin oxidoreductase
   Acetaldehyde + H2O + Ferredoxin (oxidized form 4:2) → Acetate + 3 H+ + Ferredoxin (reduced form 4:2)  (cytosol)
   Genes: WP_013458790.1

4. Pyruvate synthase
   Coenzyme A + Pyruvate + Ferredoxin (oxidized form 4:2) ⇌ Acetyl-CoA + CO2 + H+ + Ferredoxin (reduced form 4:2)  (cytosol)
   Genes: WP_013457688.1

5. 3 hydroxyacyl CoA dehydratase  3 hydroxydodecanoyl CoA
   (S)-3-Hydroxydodecanoyl-CoA ⇌ H2O + Trans Dodec 2 enoyl CoA  (cytosol)

6. NAD(P)H-flavin oxidoreductase, EC 1.5.1.39
   Reduced FMN + Nicotinamide adenine dinucleotide phosphate → FMN + H+ + Nicotinamide adenine dinucleotide phosphate - reduced  (cytosol)
   Genes: WP_083804196.1

7. 3 hydroxyacyl CoA dehydrogenase  acetoacetyl CoA
   Acetoacetyl-CoA + H+ + Nicotinamide adenine dinucleotide - reduced ⇌ Nicotinamide adenine dinucleotide + S 3 Hydroxybutyryl CoA  (cytosol)
   Genes: WP_013457495.1 or WP_013457560.1

8. 3 hydroxyacyl CoA dehydratase  3 hydroxybutanoyl CoA
   S 3 Hydroxybutyryl CoA ⇌ Crotonoyl-CoA + H2O  (cytosol)

9. IMP cyclohydrolase, EC 3.5.4.10
   5-Formamido-1-(5-phospho-D-ribosyl)imidazole-4-carboxamide → H2O + IMP  (cytosol)
   Genes: WP_013457472.1

10. Acetohydroxy acid isomeroreductase, EC 1.1.1.86
   (S)-2-Acetolactate + H+ + Nicotinamide adenine dinucleotide phosphate - reduced → (R)-2,3-Dihydroxy-3-methylbutanoate + Nicotinamide adenine dinucleotide phosphate  (cytosol)
   Genes: WP_013457430.1

11. Phosphoglycerate kinase
   3-Phospho-D-glyceroyl phosphate + ADP ⇌ 3-Phospho-D-glycerate + ATP  (cytosol)
   Genes: WP_013457767.1

12. Phosphoglycerate mutase, EC 5.4.2.12
   3-Phospho-D-glycerate ⇌ D-Glycerate 2-phosphate  (cytosol)
   Genes: WP_013457033.1

13. SCYSSL
   2 Reduced glutathione + S-Sulfo-L-cysteine ⇌ L-Cysteine + Oxidized glutathione + H+ + Sulfite  (cytosol)